Ribosome 30S subunit in Leucobacter triazinivorans JW-1

Genome GCF_004208635.1 (Actinomycetota); 20 of 21 orthologous groups present.

- RpsA, Ribosomal protein S1 (COG0539): EVS81_RS14935 (WP_130111077.1, 481 aa)
- RpsB, Ribosomal protein S2 (COG0052): EVS81_RS01915 (WP_130108893.1, 289 aa)
- RpsC, Ribosomal protein S3 (COG0092): EVS81_RS04090 (WP_024356779.1, 252 aa)
- RpsD, Ribosomal protein S4 or related protein (COG0522): EVS81_RS00135 (WP_130108599.1, 209 aa)
- RpsE, Ribosomal protein S5 (COG0098): EVS81_RS04040 (WP_130109247.1, 234 aa)
- RpsF, Ribosomal protein S6 (COG0360): EVS81_RS09010 (WP_130110092.1, 120 aa)
- RpsG, Ribosomal protein S7 (COG0049): EVS81_RS04150 (WP_017885334.1, 156 aa)
- RpsH, Ribosomal protein S8 (COG0096): EVS81_RS04055 (WP_130109250.1, 132 aa)
- RpsI, Ribosomal protein S9 (COG0103): EVS81_RS03965 (WP_130109237.1, 159 aa)
- RpsJ, Ribosomal protein S10 (COG0051): EVS81_RS04125 (WP_010156393.1, 102 aa)
- RpsK, Ribosomal protein S11 (COG0100): EVS81_RS03995 (WP_017885301.1, 132 aa)
- RpsL, Ribosomal protein S12 (COG0048): EVS81_RS04155 (WP_025134286.1, 123 aa)
- RpsM, Ribosomal protein S13 (COG0099): EVS81_RS04000 (WP_017885302.1, 122 aa)
- RpsN, Ribosomal protein S14 (COG0199): EVS81_RS09455 (WP_130110170.1, 101 aa)
- RpsO, Ribosomal protein S15P/S13E (COG0184): EVS81_RS03045 (WP_130109077.1, 89 aa)
- RpsP, Ribosomal protein S16 (COG0228): EVS81_RS15495 (WP_130111155.1, 139 aa)
- RpsQ, Ribosomal protein S17 (COG0186): EVS81_RS04075 (WP_130109254.1, 91 aa)
- RpsR, Ribosomal protein S18 (COG0238): EVS81_RS09020 (WP_130110094.1, 86 aa)
- RpsS, Ribosomal protein S19 (COG0185): EVS81_RS04100 (WP_105804995.1, 93 aa)
- RpsT, Ribosomal protein S20 (COG0268): EVS81_RS15680 (WP_130111187.1, 86 aa)
Not found in this genome: RpsU (COG0828)
